Pathway: ABC transporters - Paenibacillus baekrokdamisoli
KEGG pathway pbk02010
Organism: Paenibacillus baekrokdamisoli (Prokaryotes > Bacteria > Bacilli > Paenibacillus)
Genes are placed on KEGG's reference pathway by orthology. The organism may not use every step.
Class: Environmental Information Processing > Membrane transport

Interactions and regulation (reference wiring, genes placed by orthology):
  Sulfate/Thiosulfate is linked to the complex of cysA/Back11_61350 [cysA] + cysW_1/cysW_2 + Back11_29880 [cysU]/Back11_61330 [cysU] (relation type not given).
  Orthophosphate is linked to the complex of pstB3/pstB1 + Back11_02980 [pstA]/Back11_03060 [pstA] + yqgH/Back11_02970 [pstC] + pstF/Back11_03040 [pstS] (relation type not given).
  Orthophosphoric monoester is linked to phnC (relation type not given).
  Alkanesulfonate is linked to the complex of Back11_43630 [ssuB] + Back11_43640 [ssuC] + Back11_43650 [ssuA] (relation type not given).
  Hemine is linked to the complex of Back11_37380 [hrtA] + Back11_37390 [hrtB] (relation type not given).
  Bacitracin is linked to the complex of Back11_35370 [bcrA] + Back11_35360 [bcrB] (relation type not given).
  Spermidine/Putrescine is linked to the complex of potA + Back11_58120 [potB] + Back11_58130 [potC] + Back11_58140 [potD] (relation type not given).
  Molybdate is linked to the complex of yvgM + Back11_55000 [modA] (relation type not given).
  L-Cystine is linked to the complex of Back11_50400 [tcyC] + Back11_50390 [tcyB] + Back11_50380 [tcyA] (relation type not given).
  L-Cystine is linked to the complex of Back11_29170 [tcyN] + Back11_29180 [tcyM] + tcyL + tcyK (relation type not given).
  Bacitracin is linked to the complex of Back11_39780 [bceA] + Back11_39770 [bceB] (relation type not given).
  L-Arginine/L-Lysine/L-Histidine is linked to the complex of Back11_48160 [artP] + Back11_48150 [artQ] + Back11_48140 [artR] (relation type not given).
  Maltose/Maltodextrin is linked to msmX_1 group (msmX_1, msmX_2, msmX_3, msmX_4, Back11_03340 [msmX]) (relation type not given).
  Betaine/Choline/L-Proline is linked to the complex of Back11_08070 [opuA] + opuCD/opuCb + opuBC (relation type not given).
  Galactose oligosaccharide/Cyclomaltodextrin/Maltodextrin is linked to msmX_1 group (relation type not given).
  Melibiose/Raffinose/Isomaltotriose is linked to the complex of msmX_1 group + msmG group (msmG, yurM_1, Back11_15910 [msmG], Back11_04840 [msmG], Back11_04980 [msmG], Back11_07550 [msmG], Back11_16890 [msmG], Back11_20190 [msmG], Back11_28830 [msmG], Back11_34520 [msmG], Back11_34610 [msmG], Back11_34870 [msmG], Back11_36890 [msmG], Back11_43570 [msmG], Back11_44130 [msmG], Back11_59570 [msmG]) + msmF_1 group (msmF_1, msmF_2, msmF_3, msmF_4, msmF_5, msmF_6, msmF_7, msmF_8, yurN_1, msmF_9, Back11_15900 [msmF], Back11_36900 [msmF], Back11_07540 [msmF], Back11_28840 [msmF], Back11_32690 [msmF], Back11_54310 [msmF], Back11_04830 [msmF]) + msmE_1 group (msmE_1, msmE_2, Back11_03820 [msmE], Back11_04820 [msmE], Back11_04960 [msmE], Back11_15890 [msmE], Back11_16910 [msmE], Back11_20210 [msmE], Back11_28850 [msmE], Back11_32700 [msmE], Back11_33700 [msmE], Back11_33830 [msmE], Back11_34540 [msmE], Back11_34630 [msmE], Back11_34890 [msmE], Back11_35110 [msmE], Back11_36910 [msmE], Back11_43590 [msmE], Back11_44150 [msmE], Back11_48520 [msmE], Back11_50130 [msmE], Back11_59550 [msmE]) (relation type not given).
  Mannitol/D-Sorbitol is linked to msmX_1 group (relation type not given).
  D-Methionine is linked to the complex of metN2 + Back11_25570 [metI] + Back11_25560 [metQ] (relation type not given).
  Sucrose/Maltose/alpha,alpha-Trehalose is linked to msmX_1 group (relation type not given).
  Pectate/D-Galacturonate is linked to Back11_32560 [togB] (relation type not given).
  Aldotetraouronic acid is linked to the complex of lplC_1 group (lplC_1, ytcP_1, lplC_2, lplC_3, ytcP_2, ytcP_3, lplC_4, lplC_5, lplC_6, lplC_7, ytcP_4, lplC_8, lplC_9, lplC_10, lplC_11, ytcP_5, ypcH, lplC_12, lplC_13, Back11_01330 [lplC], Back11_01540 [lplC], Back11_03960 [lplC], Back11_08350 [lplC], Back11_10930 [lplC], Back11_16280 [lplC], Back11_17520 [lplC], Back11_18620 [lplC], Back11_18860 [lplC], Back11_26450 [lplC], Back11_28550 [lplC], Back11_28900 [lplC], Back11_29030 [lplC], Back11_32920 [lplC], Back11_35920 [lplC], Back11_36670 [lplC], Back11_38810 [lplC], Back11_40700 [lplC], Back11_45680 [lplC], Back11_48340 [lplC], Back11_49980 [lplC], Back11_50320 [lplC], Back11_51200 [lplC], Back11_56030 [lplC], Back11_57940 [lplC], Back11_60530 [lplC], Back11_63690 [lplC], Back11_63870 [lplC], Back11_02260 [lplC], Back11_33350 [lplC]) + lplB_1 group (lplB_1, yteP_1, yteP_2, lplB_2, lplB_3, lplB_4, lplB_5, lplB_6, lplB_7, Back11_00620 [lplB], Back11_01320 [lplB], Back11_01530 [lplB], Back11_02070 [lplB], Back11_02250 [lplB], Back11_03680 [lplB], Back11_03970 [lplB], Back11_08340 [lplB], Back11_08800 [lplB], Back11_10920 [lplB], Back11_17530 [lplB], Back11_18630 [lplB], Back11_18870 [lplB], Back11_26460 [lplB], Back11_28560 [lplB], Back11_29040 [lplB], Back11_31200 [lplB], Back11_32930 [lplB], Back11_33360 [lplB], Back11_34390 [lplB], Back11_36660 [lplB], Back11_37470 [lplB], Back11_38820 [lplB], Back11_38980 [lplB], Back11_40710 [lplB], Back11_44090 [lplB], Back11_45690 [lplB], Back11_45880 [lplB], Back11_48330 [lplB], Back11_48830 [lplB], Back11_49730 [lplB], Back11_49990 [lplB], Back11_50310 [lplB], Back11_51180 [lplB], Back11_54480 [lplB], Back11_55610 [lplB], Back11_56020 [lplB], Back11_57930 [lplB], Back11_58940 [lplB], Back11_60520 [lplB], Back11_63680 [lplB], Back11_63860 [lplB]) + lipO_1 group (lipO_1, lipO_2, ytcQ_1, lipO_3, lipO_4, ytcQ_2, ytcQ_3, lipO_5, lipO_6, lipO_7, lipO_8, ytcQ_4, Back11_00610 [lplA], Back11_01340 [lplA], Back11_01550 [lplA], Back11_03660 [lplA], Back11_04000 [lplA], Back11_07350 [lplA], Back11_07760 [lplA], Back11_08360 [lplA], Back11_10910 [lplA], Back11_16270 [lplA], Back11_17510 [lplA], Back11_18610 [lplA], ABC-SBP_1, Back11_26440 [lplA], Back11_28540 [lplA], Back11_28890 [lplA], Back11_29050 [lplA], Back11_32940 [lplA], Back11_34400 [lplA], Back11_35140 [lplA], Back11_35910 [lplA], Back11_36680 [lplA], Back11_38830 [lplA], Back11_40690 [lplA], Back11_44060 [lplA], Back11_45670 [lplA], Back11_48700 [lplA], Back11_49720 [lplA], Back11_49970 [lplA], Back11_50300 [lplA], Back11_51190 [lplA], Back11_54470 [lplA], Back11_55630 [lplA], Back11_55890 [lplA], Back11_55930 [lplA], Back11_57950 [lplA], Back11_58930 [lplA], Back11_60540 [lplA], Back11_63660 [lplA], Back11_64080 [lplA], Back11_02270 [lplA], Back11_33340 [lplA]) (relation type not given).
  Oligopeptide is linked to the complex of oppF_2/Back11_22660 [oppF] + oppD_2/Back11_51660 [oppD] + oppC_1/oppC_2 + oppB_1/oppB_2 + oppA_1/oppA_2 (relation type not given).
  N-Acetyl-D-glucosamine is linked to the complex of Back11_30540 [ngcG] group (Back11_30540 [ngcG], Back11_44350 [ngcG], Back11_48740 [ngcG], Back11_55750 [ngcG], Back11_55970 [ngcG], Back11_63800 [ngcG], Back11_63980 [ngcG]) + yurN_2 group (yurN_2, Back11_30550 [ngcF], Back11_44320 [ngcF], Back11_48730 [ngcF], Back11_55740 [ngcF], Back11_55960 [ngcF]) + Back11_27440 [ngcE] group (Back11_27440 [ngcE], Back11_30560 [ngcE], Back11_48720 [ngcE], Back11_55730 [ngcE], Back11_55950 [ngcE], Back11_63780 [ngcE], Back11_63960 [ngcE], Back11_44330 [ngcE]) (relation type not given).
  Nickel(2+) is linked to the complex of oppF_1 + Back11_04120 [nikD] + nikC + nikB + Back11_04090 [nikA] (relation type not given).
  Cellobiose is linked to msmX_1 group (relation type not given).
  Chitobiose is linked to the complex of Back11_10540 [chiG] + Back11_10530 [chiF] + Back11_10520 [chiE] (relation type not given).
  alpha-1,5-L-Arabinobiose/alpha-1,5-L-Arabinotriose/alpha-1,5-L-Arabinotetraose is linked to msmX_1 group (relation type not given).
  Chitobiose is linked to msmX_1 group (relation type not given).
  D-Glucose/D-Mannose is linked to msmX_1 group (relation type not given).
  Adenosine/Inosine/Uridine is linked to the complex of Back11_12980 [bmpA]/Back11_35990 [bmpA] + Back11_35960 [nupC] + Back11_35980 [nupA] + Back11_35970 [nupB] (relation type not given).
  Zinc cation is linked to the complex of znuC/zurA + znuB/Back11_24800 [znuB] + znuA/Back11_24820 [znuA] (relation type not given).
  AI-2/D-Ribose/D-Xylose is linked to the complex of rbsA_2 + rbsC + rbsB_2 (relation type not given).
  Biotin is linked to Back11_20820 [bioY] (relation type not given).
  D-Rhamnose is linked to the complex of rbsA_1 + Back11_03760 [rhaQ] + Back11_03750 [rhaP] + Back11_03770 [rhaS] (relation type not given).
  Biotin is linked to the complex of cbiQ + ecfA_1/ecfA_2/Back11_04060 [ecfA1] + Back11_20820 [bioY] + ecfA2 (relation type not given).
  sn-Glycerol 3-phosphate is linked to the complex of Back11_08630 [ugpE] + Back11_08620 [ugpA] + Back11_08610 [ugpB] (relation type not given).
  Inositol 1-phosphate is linked to the complex of Back11_36010 [inoK] + Back11_36020 [inoG] + Back11_36030 [inoF] + Back11_36040 [inoE] (relation type not given).

Genes:
  Back11_29890: sulfate transporter subunit [K23163]
  Back11_29900: sulfate transporter subunit [K23163]
  sbpA (Back11_61360): sulfate-binding protein [K23163]
  Back11_29880: sulfate ABC transporter permease [K02046]
  Back11_61330: sulfate ABC transporter permease [K02046]
  cysW_1 (Back11_29870): sulfate ABC transporter permease subunit CysW [K02047]
  cysW_2 (Back11_61340): sulfate ABC transporter permease subunit CysW [K02047]
  cysA (Back11_29860): sulfate/thiosulfate import ATP-binding protein CysA [K02045; EC 7.3.2.3]
  Back11_61350: hypothetical protein [K02045; EC 7.3.2.3]
  Back11_43650: sulfate ABC transporter substrate-binding protein [K15553]
  Back11_43640: sulfate ABC transporter permease [K15554]
  Back11_43630: nitrate/sulfonate/bicarbonate ABC transporter ATP-binding protein [K15555; EC 7.6.2.14]
  Back11_55000: molybdate ABC transporter substrate-binding protein [K02020]
  yvgM (Back11_55010): putative molybdenum transport system permease protein YvgM [K02018]
  Back11_58140: spermidine/putrescine ABC transporter substrate-binding protein [K11069]
  Back11_58130: spermidine/putrescine ABC transporter permease [K11070]
  Back11_58120: spermidine/putrescine ABC transporter permease [K11071]
  potA (Back11_58110): spermidine/putrescine import ATP-binding protein PotA [K11072; EC 7.6.2.11]
  opuBC (Back11_08050): choline-binding protein [K05845]
  opuCD (Back11_08040): glycine betaine/carnitine/choline transport system permease protein OpuCD [K05846]
  opuCb (Back11_08060): osmoprotectant ABC transporter permease [K05846]
  Back11_08070: glycine/betaine ABC transporter ATPase [K05847; EC 7.6.2.9]
  Back11_03340: sugar ABC transporter ATP-binding protein [K10112; EC 7.5.2.-]
  msmX_1 (Back11_16700): ABC transporter ATP-binding protein [K10112; EC 7.5.2.-]
  msmX_2 (Back11_27530): ABC transporter ATP-binding protein [K10112; EC 7.5.2.-]
  msmX_3 (Back11_35100): ABC transporter ATP-binding protein [K10112; EC 7.5.2.-]
  msmX_4 (Back11_44960): ABC transporter ATP-binding protein [K10112; EC 7.5.2.-]
  Back11_03820: hypothetical protein [K10117]
  Back11_04820: ABC transporter substrate-binding protein [K10117]
  Back11_04960: ABC transporter substrate-binding protein [K10117]
  msmE_1 (Back11_07560): putative binding protein MsmE [K10117]
  Back11_15890: ABC transporter substrate-binding protein [K10117]
  Back11_16910: ABC transporter substrate-binding protein [K10117]
  Back11_20210: sugar ABC transporter substrate-binding protein [K10117]
  Back11_28850: sugar ABC transporter substrate-binding protein [K10117]
  Back11_32700: hypothetical protein [K10117]
  Back11_33700: hypothetical protein [K10117]
  Back11_33830: hypothetical protein [K10117]
  Back11_34540: hypothetical protein [K10117]
  Back11_34630: hypothetical protein [K10117]
  Back11_34890: hypothetical protein [K10117]
  Back11_35110: hypothetical protein [K10117]
  Back11_36910: sugar ABC transporter substrate-binding protein [K10117]
  Back11_43590: hypothetical protein [K10117]
  Back11_44150: hypothetical protein [K10117]
  Back11_48520: sugar ABC transporter substrate-binding protein [K10117]
  Back11_50130: sugar ABC transporter substrate-binding protein [K10117]
  msmE_2 (Back11_54350): multiple sugar-binding protein [K10117]
  Back11_59550: hypothetical protein [K10117]
  Back11_15900: sugar ABC transporter permease [K10118]
  Back11_36900: sugar ABC transporter permease [K10118]
  msmF_1 (Back11_03830): sugar ABC transporter permease [K10118]
  msmF_2 (Back11_04970): sugar ABC transporter permease [K10118]
  Back11_07540: ABC transporter permease [K10118]
  msmF_3 (Back11_16900): sugar ABC transporter permease [K10118]
  msmF_4 (Back11_20200): sugar ABC transporter permease [K10118]
  Back11_28840: ABC transporter permease [K10118]
  Back11_32690: ABC transporter permease [K10118]
  msmF_5 (Back11_34530): sugar ABC transporter permease [K10118]
  msmF_6 (Back11_34620): sugar ABC transporter permease [K10118]
  msmF_7 (Back11_34880): sugar ABC transporter permease [K10118]
  msmF_8 (Back11_43580): sugar ABC transporter permease [K10118]
  yurN_1 (Back11_44140): putative ABC transporter permease protein YurN [K10118]
  Back11_54310: ABC transporter permease [K10118]
  msmF_9 (Back11_59560): sugar ABC transporter permease [K10118]
  Back11_04830: ABC transporter permease [K10118]
  Back11_15910: sugar ABC transporter permease [K10119]
  msmG (Back11_03840): ABC transporter permease [K10119]
  Back11_04840: sugar ABC transporter permease [K10119]
  Back11_04980: sugar ABC transporter permease [K10119]
  Back11_07550: sugar ABC transporter permease [K10119]
  Back11_16890: sugar ABC transporter permease [K10119]
  Back11_20190: sugar ABC transporter permease [K10119]
  Back11_28830: sugar ABC transporter permease [K10119]
  yurM_1 (Back11_32680): putative ABC transporter permease protein YurM [K10119]
  Back11_34520: sugar ABC transporter permease [K10119]
  Back11_34610: sugar ABC transporter permease [K10119]
  Back11_34870: sugar ABC transporter permease [K10119]
  Back11_36890: ABC transporter permease [K10119]
  Back11_43570: ABC transporter permease [K10119]
  Back11_44130: ABC transporter permease [K10119]
  Back11_59570: sugar ABC transporter permease [K10119]
  Back11_32560: sugar ABC transporter substrate-binding protein [K10192]
  Back11_00610: hypothetical protein [K17318]
  Back11_01340: ABC transporter substrate-binding protein [K17318]
  Back11_01550: ABC transporter substrate-binding protein [K17318]
  lipO_1 (Back11_02000): lipoprotein LipO [K17318]
  Back11_03660: hypothetical protein [K17318]
  Back11_04000: hypothetical protein [K17318]
  Back11_07350: sugar ABC transporter permease [K17318]
  lipO_2 (Back11_07660): lipoprotein LipO [K17318]
  Back11_07760: hypothetical protein [K17318]
  Back11_08360: ABC transporter substrate-binding protein [K17318]
  Back11_10910: ABC transporter substrate-binding protein [K17318]
  ytcQ_1 (Back11_14850): putative ABC transporter peptide-binding protein YtcQ [K17318]
  Back11_16270: sugar ABC transporter permease [K17318]
  Back11_17510: ABC transporter [K17318]
  Back11_18610: ABC transporter substrate-binding protein [K17318]
  ABC-SBP_1 (Back11_18880): ABC transporter substrate-binding protein [K17318]
  Back11_26440: ABC transporter substrate-binding protein [K17318]
  Back11_28540: ABC transporter substrate-binding protein [K17318]
  Back11_28890: hypothetical protein [K17318]
  Back11_29050: sugar ABC transporter substrate-binding protein [K17318]
  lipO_3 (Back11_31180): lipoprotein LipO [K17318]
  Back11_32940: ABC transporter substrate-binding protein [K17318]
  Back11_34400: hypothetical protein [K17318]
  Back11_35140: hypothetical protein [K17318]
  Back11_35910: sugar ABC transporter substrate-binding protein [K17318]
  Back11_36680: ABC transporter substrate-binding protein [K17318]
  lipO_4 (Back11_37330): lipoprotein LipO [K17318]
  ytcQ_2 (Back11_37450): putative ABC transporter peptide-binding protein YtcQ [K17318]
  Back11_38830: ABC transporter substrate-binding protein [K17318]
  ytcQ_3 (Back11_38990): putative ABC transporter peptide-binding protein YtcQ [K17318]
  Back11_40690: ABC transporter substrate-binding protein [K17318]
  Back11_44060: hypothetical protein [K17318]
  Back11_45670: hypothetical protein [K17318]
  lipO_5 (Back11_45890): lipoprotein LipO [K17318]
  lipO_6 (Back11_48320): lipoprotein LipO [K17318]
  Back11_48700: hypothetical protein [K17318]
  lipO_7 (Back11_48820): lipoprotein LipO [K17318]
  lipO_8 (Back11_49710): lipoprotein LipO [K17318]
  Back11_49720: hypothetical protein [K17318]
  Back11_49970: ABC transporter substrate-binding protein [K17318]
  Back11_50300: hypothetical protein [K17318]
  Back11_51190: ABC transporter [K17318]
  Back11_54470: hypothetical protein [K17318]
  Back11_55630: hypothetical protein [K17318]
  Back11_55890: hypothetical protein [K17318]
  Back11_55930: hypothetical protein [K17318]
  Back11_57950: hypothetical protein [K17318]
  Back11_58930: hypothetical protein [K17318]
  ytcQ_4 (Back11_59650): putative ABC transporter peptide-binding protein YtcQ [K17318]
  Back11_60540: ABC transporter substrate-binding protein [K17318]
  Back11_63660: ABC transporter substrate-binding protein [K17318]
  Back11_64080: hypothetical protein [K17318]
  Back11_02270: ABC transporter substrate-binding protein [K17318]
  Back11_33340: ABC transporter substrate-binding protein [K17318]
  Back11_00620: sugar ABC transporter permease [K17319]
  Back11_01320: sugar ABC transporter permease [K17319]
  Back11_01530: sugar ABC transporter permease [K17319]
  Back11_02070: sugar ABC transporter permease [K17319]
  Back11_02250: sugar ABC transporter permease [K17319]
  Back11_03680: sugar ABC transporter permease [K17319]
  Back11_03970: sugar ABC transporter permease [K17319]
  lplB_1 (Back11_07360): protein LplB [K17319]
  yteP_1 (Back11_07630): putative multiple-sugar transport system permease YteP [K17319]
  yteP_2 (Back11_07740): putative multiple-sugar transport system permease YteP [K17319]
  Back11_08340: sugar ABC transporter permease [K17319]
  Back11_08800: hypothetical protein [K17319]
  Back11_10920: sugar ABC transporter permease [K17319]
  lplB_2 (Back11_14830): protein LplB [K17319]
  lplB_3 (Back11_16290): protein LplB [K17319]
  Back11_17530: maltose ABC transporter permease [K17319]
  Back11_18630: sugar ABC transporter permease [K17319]
  Back11_18870: sugar ABC transporter permease [K17319]
  Back11_26460: sugar ABC transporter permease [K17319]
  Back11_28560: sugar ABC transporter permease [K17319]
  lplB_4 (Back11_28910): protein LplB [K17319]
  Back11_29040: sugar ABC transporter permease [K17319]
  Back11_31200: protein lplB [K17319]
  Back11_32930: sugar ABC transporter permease [K17319]
  Back11_33360: sugar ABC transporter permease [K17319]
  Back11_34390: sugar ABC transporter permease [K17319]
  lplB_5 (Back11_35930): protein LplB [K17319]
  Back11_36660: sugar ABC transporter permease [K17319]
  lplB_6 (Back11_37350): protein LplB [K17319]
  Back11_37470: protein lplB [K17319]
  Back11_38820: sugar ABC transporter permease [K17319]
  Back11_38980: protein lplB [K17319]
  Back11_40710: sugar ABC transporter permease [K17319]
  Back11_44090: sugar ABC transporter permease [K17319]
  Back11_45690: sugar ABC transporter permease [K17319]
  Back11_45880: sugar ABC transporter permease [K17319]
  Back11_48330: sugar ABC transporter permease [K17319]
  Back11_48830: sugar ABC transporter permease [K17319]
  Back11_49730: sugar ABC transporter permease [K17319]
  Back11_49990: sugar ABC transporter permease [K17319]
  Back11_50310: sugar ABC transporter permease [K17319]
  Back11_51180: maltose ABC transporter permease [K17319]
  Back11_54480: sugar ABC transporter permease [K17319]
  Back11_55610: sugar ABC transporter permease [K17319]
  Back11_56020: protein lplB [K17319]
  Back11_57930: sugar ABC transporter permease [K17319]
  Back11_58940: sugar ABC transporter permease [K17319]
  lplB_7 (Back11_59660): protein LplB [K17319]
  Back11_60520: sugar ABC transporter permease [K17319]
  Back11_63680: sugar ABC transporter permease [K17319]
  Back11_63860: sugar ABC transporter permease [K17319]
  lplC_1 (Back11_00630): protein LplC [K17320]
  Back11_01330: sugar ABC transporter permease [K17320]
  Back11_01540: ABC transporter permease [K17320]
  ytcP_1 (Back11_02080): putative ABC transporter permease protein YtcP [K17320]
  lplC_2 (Back11_03690): protein LplC [K17320]
  Back11_03960: sugar ABC transporter permease [K17320]
  lplC_3 (Back11_07370): protein LplC [K17320]
  ytcP_2 (Back11_07640): putative ABC transporter permease protein YtcP [K17320]
  ytcP_3 (Back11_07750): putative ABC transporter permease protein YtcP [K17320]
  Back11_08350: sugar ABC transporter permease [K17320]
  Back11_10930: sugar ABC transporter permease [K17320]
  lplC_4 (Back11_14840): protein LplC [K17320]
  Back11_16280: ABC transporter permease [K17320]
  Back11_17520: maltose ABC transporter permease [K17320]
  Back11_18620: sugar ABC transporter permease [K17320]
  Back11_18860: sugar ABC transporter permease [K17320]
  Back11_26450: sugar ABC transporter permease [K17320]
  Back11_28550: sugar ABC transporter permease [K17320]
  Back11_28900: sugar ABC transporter permease [K17320]
  Back11_29030: ABC transporter permease [K17320]
  lplC_5 (Back11_31190): protein LplC [K17320]
  Back11_32920: ABC transporter permease [K17320]
  lplC_6 (Back11_34380): protein LplC [K17320]
  Back11_35920: ABC transporter permease [K17320]
  Back11_36670: sugar ABC transporter permease [K17320]
  lplC_7 (Back11_37340): protein LplC [K17320]
  ytcP_4 (Back11_37460): putative ABC transporter permease protein YtcP [K17320]
  Back11_38810: sugar ABC transporter permease [K17320]
  lplC_8 (Back11_38970): protein LplC [K17320]
  Back11_40700: ABC transporter permease [K17320]
  Back11_45680: sugar ABC transporter permease [K17320]
  lplC_9 (Back11_45870): protein LplC [K17320]
  Back11_48340: ABC transporter permease [K17320]
  lplC_10 (Back11_48840): protein LplC [K17320]
  lplC_11 (Back11_49740): protein LplC [K17320]
  Back11_49980: maltose ABC transporter permease [K17320]
  Back11_50320: ABC transporter permease [K17320]
  Back11_51200: maltose ABC transporter permease [K17320]
  ytcP_5 (Back11_54490): putative ABC transporter permease protein YtcP [K17320]
  ypcH (Back11_55620): sugar ABC transporter permease [K17320]
  Back11_56030: sugar ABC transporter permease [K17320]
  Back11_57940: ABC transporter permease [K17320]
  lplC_12 (Back11_58950): protein LplC [K17320]
  lplC_13 (Back11_59670): protein LplC [K17320]
  Back11_60530: ABC transporter permease [K17320]
  Back11_63690: ABC transporter permease [K17320]
  Back11_63870: ABC transporter permease [K17320]
  Back11_02260: sugar ABC transporter permease [K17320]
  Back11_33350: sugar ABC transporter permease [K17320]
  Back11_27440: hypothetical protein [K10200]
  Back11_30560: hypothetical protein [K10200]
  Back11_48720: sugar ABC transporter substrate-binding protein [K10200]
  Back11_55730: hypothetical protein [K10200]
  Back11_55950: hypothetical protein [K10200]
  Back11_63780: hypothetical protein [K10200]
  Back11_63960: hypothetical protein [K10200]
  Back11_44330: hypothetical protein [K10200]
  Back11_30550: binding-protein-dependent transport systems inner membrane component [K10201]
  Back11_44320: ABC transporter permease [K10201]
  Back11_48730: binding-protein-dependent transport systems inner membrane component [K10201]
  Back11_55740: binding-protein-dependent transport systems inner membrane component [K10201]
  Back11_55960: binding-protein-dependent transport systems inner membrane component [K10201]
  yurN_2 (Back11_63790): putative ABC transporter permease protein YurN [K10201]
  Back11_30540: sugar ABC transporter permease [K10202]
  Back11_44350: sugar ABC transporter permease [K10202]
  Back11_48740: sugar ABC transporter permease [K10202]
  Back11_55750: sugar ABC transporter permease [K10202]
  Back11_55970: sugar ABC transporter permease [K10202]
  Back11_63800: sugar ABC transporter permease [K10202]
  Back11_63980: sugar ABC transporter permease [K10202]
  Back11_10520: sugar ABC transporter substrate-binding protein [K17244]
  Back11_10530: sugar ABC transporter permease [K17245]
  Back11_10540: sugar ABC transporter permease [K17246]
  Back11_12980: hypothetical protein [K07335]
  Back11_35990: BMP family ABC transporter substrate-binding protein [K07335]
  Back11_35970: ABC transporter permease [K23535]
  Back11_35960: ABC transporter permease [K23536]
  Back11_35980: ABC transporter ATP-binding protein [K23537]
  rbsB_2 (Back11_44420): sugar ABC transporter substrate-binding protein [K10439]
  rbsC (Back11_44400): dolichyl-phosphate beta-glucosyltransferase [K10440]
  rbsA_2 (Back11_44410): ribose import ATP-binding protein RbsA [K10441; EC 7.5.2.7]
  Back11_03770: periplasmic binding protein [K10559]
  Back11_03750: sugar ABC transporter permease [K10560]
  Back11_03760: ABC transporter permease [K10561]
  rbsA_1 (Back11_03740): ribose import ATP-binding protein RbsA [K10562; EC 7.5.2.-]
  Back11_36040: hypothetical protein [K17237]
  Back11_36030: sugar ABC transporter permease [K17238]
  Back11_36020: sugar ABC transporter permease [K17239]
  Back11_36010: ABC transporter ATP-binding protein [K17240]
  Back11_08610: ABC transporter substrate-binding protein [K05813]
  Back11_08620: ABC transporter permease [K05814]
  Back11_08630: ABC transporter permease [K05815]
  pstF (Back11_02960): phosphate ABC transporter substrate-binding protein [K02040]
  Back11_03040: phosphate-binding protein [K02040]
  Back11_02970: phosphate transport system permease protein [K02037]
  yqgH (Back11_03050): putative ABC transporter permease protein YqgH [K02037]
  Back11_02980: phosphate transport system permease protein PstA [K02038]
  Back11_03060: phosphate transport system permease protein PstA [K02038]
  pstB3 (Back11_03010): phosphate import ATP-binding protein PstB 3 [K02036; EC 7.3.2.1]
  pstB1 (Back11_03070): phosphate import ATP-binding protein PstB 1 [K02036; EC 7.3.2.1]
  phnC (Back11_12730): phosphonates import ATP-binding protein PhnC [K02041; EC 7.3.2.2]
  Back11_50380: amino acid ABC transporter substrate-binding protein [K02424]
  Back11_50390: cysteine ABC transporter permease [K10009]
  Back11_50400: arginine ABC transporter ATP-binding protein [K10010; EC 7.4.2.1]
  tcyK (Back11_29200): L-cystine-binding protein TcyK [K16957]
  tcyL (Back11_29190): L-cystine transport system permease protein TcyL [K16958]
  Back11_29180: cysteine ABC transporter permease [K16959]
  Back11_29170: arginine ABC transporter ATP-binding protein [K16960; EC 7.4.2.1]
  Back11_48160: ABC transporter substrate-binding protein [K23059]
  Back11_48150: arginine ABC transporter permease [K17077]
  Back11_48140: peptide ABC transporter ATP-binding protein [K23060; EC 7.4.2.1]
  Back11_25560: methionine ABC transporter substrate-binding protein [K02073]
  Back11_25570: D-methionine ABC transporter [K02072]
  metN2 (Back11_25580): methionine import ATP-binding protein MetN 2 [K02071]
  oppA_1 (Back11_22700): oligopeptide-binding protein OppA [K15580]
  oppA_2 (Back11_51630): peptide ABC transporter substrate-binding protein [K15580]
  oppB_1 (Back11_22690): oligopeptide transport system permease protein OppB [K15581]
  oppB_2 (Back11_51640): peptide ABC transporter permease [K15581]
  oppC_1 (Back11_22680): oligopeptide transport system permease protein OppC [K15582]
  oppC_2 (Back11_51650): oligopeptide transport system permease protein OppC [K15582]
  oppD_2 (Back11_22670): oligopeptide transport ATP-binding protein OppD [K15583]
  Back11_51660: ABC transporter ATP-binding protein [K15583]
  Back11_22660: ABC transporter ATP-binding protein [K10823]
  oppF_2 (Back11_51670): ABC transporter ATP-binding protein [K10823]
  Back11_04090: nickel ABC transporter, nickel/metallophore periplasmic binding protein [K15584]
  nikB (Back11_04100): nickel ABC transporter permease subunit NikB [K15585]
  nikC (Back11_04110): nickel ABC transporter permease subunit NikC [K15586]
  Back11_04120: ABC transporter ATP-binding protein [K15587; EC 7.2.2.11]
  oppF_1 (Back11_04140): peptide ABC transporter ATP-binding protein [K10824; EC 7.2.2.11]
  znuA (Back11_19130): high-affinity zinc uptake system binding-protein ZnuA [K09815]
  Back11_24820: ABC transporter substrate-binding protein [K09815]
  znuB (Back11_19140): high-affinity zinc uptake system membrane protein ZnuB [K09816]
  Back11_24800: metal ABC transporter permease [K09816]
  znuC (Back11_19150): high-affinity zinc uptake system ATP-binding protein ZnuC [K09817; EC 7.2.2.20]
  zurA (Back11_24810): zinc uptake system ATP-binding protein ZurA [K09817; EC 7.2.2.20]
  Back11_20820: biotin transporter BioY [K03523]
  cbiQ (Back11_36800): energy-coupling factor transporter transmembrane protein EcfT [K16785]
  Back11_04060: hypothetical protein [K16786; EC 7.-.-.-]
  ecfA_1 (Back11_20810): energy-coupling factor transporter ATP-binding protein EcfA [K16786; EC 7.-.-.-]
  ecfA_2 (Back11_36820): energy-coupling factor transporter ATP-binding protein EcfA [K16786; EC 7.-.-.-]
  ecfA2 (Back11_36810): energy-coupling factor transporter ATP-binding protein EcfA2 [K16787; EC 7.-.-.-]
  Back11_37390: ABC transporter permease [K09813]
  Back11_37380: ABC transporter ATP-binding protein [K09814; EC 7.6.2.-]
  Back11_35360: hypothetical protein [K19310]
  Back11_35370: bacitracin ABC transporter ATP-binding protein [K19309]
  Back11_39770: ABC transporter permease [K11632]
  Back11_39780: ABC transporter ATP-binding protein [K11631]
  Back11_01180: hypothetical protein [K20492]
  Back11_15310: hypothetical protein [K19341]
  Back11_15320: hypothetical protein [K19340]
  ftsX (Back11_52840): cell division protein FtsX [K09811]
  ftsE (Back11_52830): cell division ATP-binding protein FtsE [K09812]
  ytrF (Back11_31430): ABC transporter permease YtrF [K16918]
  ytrE (Back11_31420): ABC transporter ATP-binding protein YtrE [K16920]
  Back11_12890: ABC transporter ATP-binding protein [K18889]
  Back11_49330: multidrug ABC transporter permease/ATP-binding protein [K18889]
  yknU (Back11_10260): putative ABC transporter ATP-binding protein YknU [K18889]
  yheH (Back11_49340): putative multidrug resistance ABC transporter ATP-binding/permease protein YheH [K18890]
  yknV_1 (Back11_10270): putative ABC transporter ATP-binding protein YknV [K18890]
  yknV_2 (Back11_12900): putative ABC transporter ATP-binding protein YknV [K18890]
  Back11_38650: hypothetical protein [K11004]
  Back11_21260: multidrug ABC transporter permease [K18104; EC 7.6.2.2]
  Back11_51020: multidrug ABC transporter ATP-binding protein [K18887]
  Back11_51000: ABC transporter [K18888]
  Back11_54770: thiol reductant ABC exporter subunit CydC [K16012]
  Back11_54760: thiol reductant ABC exporter subunit CydD [K16013]
  Back11_45480: ABC transporter ATP-binding protein [K18231]
  Back11_03190: Lsa family ABC-F type ribosomal protection protein [K19350]
